A KEGG organism pathway
Organism: Vitis riparia (riverbank grape) (Eukaryotes > Plants > Eudicots > Grape family)
Genes are placed on KEGG's reference pathway by orthology. The organism may not use every step.

## Genes
- 117929735: heat shock 70 kDa protein BIP1-like [K09490; EC 5.6.1.10]
- 117932115: luminal-binding protein 5 [K09490; EC 5.6.1.10]
- 117933747: luminal-binding protein 5-like [K09490; EC 5.6.1.10]
- 117913774: eIF-2-alpha kinase GCN2 isoform X1 [K16196; EC 2.7.11.1]
- 117909570: autophagy-related protein 8C-like isoform X1 [K08341]
- 117917554: autophagy-related protein 8i [K08341]
- 117924378: autophagy-related protein 8C-like [K08341]
- 117926538: autophagy-related protein 8f [K08341]
- 117927386: autophagy-related protein 8C-like [K08341]
- 117932112: autophagy-related protein 8f-like [K08341]
- 117908769: heat shock cognate protein 80-like [K04079]
- 117924084: heat shock cognate protein 80 [K04079]
- 117926620: heat shock protein 83 [K04079]
- 117934111: heat shock protein 83-like [K04079]
- 117933597: mitochondrial metalloendopeptidase OMA1 [K23010; EC 3.4.24.-]
- 117930785: lon protease homolog 1, mitochondrial [K08675; EC 3.4.21.53]
- 117915622: eukaryotic translation initiation factor 2 subunit alpha homolog [K03237]
- 117928964: eukaryotic translation initiation factor 2 subunit alpha homolog [K03237]
- 117916398: eukaryotic translation initiation factor 2 subunit beta [K03238]
- 117923441: eukaryotic translation initiation factor 2 subunit gamma-like [K03242]
- 117928844: eukaryotic translation initiation factor 2 subunit gamma-like [K03242]
- 117922364: methylthioribose-1-phosphate isomerase-like [K03239]
- 117928807: translation initiation factor eIF-2B subunit beta [K03754]
- 117908926: translation initiation factor eIF-2B subunit gamma isoform X1 [K03241]
- 117904546: translation initiation factor eIF-2B subunit delta-like [K03680]
- 117929592: translation initiation factor eIF-2B subunit delta isoform X1 [K03680]
- 117932481: translation initiation factor eIF-2B subunit epsilon [K03240]
- trnfM-CAU (38346160): tRNA-Met [K14230]
- trnM-CAU (38346174): tRNA-Met [K14230]
- trnI-CAU (38346215): tRNA-Ile [K14230]
- trnI-CAU (38346248): tRNA-Ile [K14230]
- 117914767: serine/threonine-protein phosphatase PP1 isozyme 3-like [K06269; EC 3.1.3.16]
- 117916374: serine/threonine-protein phosphatase PP1 [K06269; EC 3.1.3.16]
- 117921101: serine/threonine-protein phosphatase PP1-like [K06269; EC 3.1.3.16]
- 117928649: serine/threonine-protein phosphatase PP1 isozyme 4 [K06269; EC 3.1.3.16]
- 117930245: LOW QUALITY PROTEIN: serine/threonine-protein phosphatase PP1-like [K06269; EC 3.1.3.16]
- 117931023: LOW QUALITY PROTEIN: serine/threonine-protein phosphatase PP1 [K06269; EC 3.1.3.16]
- 117931169: serine/threonine-protein phosphatase PP1 [K06269; EC 3.1.3.16]
- 117911242: heat shock 70 kDa protein, mitochondrial [K04043]
- 117918633: heat shock 70 kDa protein, mitochondrial-like [K04043]
- 117914853: chaperonin CPN60-2, mitochondrial [K04077; EC 5.6.1.7]
- 117916344: ruBisCO large subunit-binding protein subunit alpha [K04077; EC 5.6.1.7]
- 117916384: ruBisCO large subunit-binding protein subunit beta, chloroplastic [K04077; EC 5.6.1.7]
- 117918155: chaperonin 60 subunit beta 4, chloroplastic-like isoform X1 [K04077; EC 5.6.1.7]
- 117921510: chaperonin 60 subunit alpha 2, chloroplastic [K04077; EC 5.6.1.7]
- 117922415: chaperonin CPN60-like 2, mitochondrial isoform X1 [K04077; EC 5.6.1.7]
- 117922560: LOW QUALITY PROTEIN: ruBisCO large subunit-binding protein subunit beta, chloroplastic-like [K04077; EC 5.6.1.7]
- 117925710: chaperonin 60 subunit beta 4, chloroplastic-like [K04077; EC 5.6.1.7]
- 117910833: serine/threonine-protein kinase TOR [K07203; EC 2.7.11.1]
- 117919659: regulatory-associated protein of TOR 1 [K07204]
- 117915816: target of rapamycin complex subunit LST8-like [K08266]
- 117915819: target of rapamycin complex subunit LST8-like [K08266]
- 117920831: target of rapamycin complex subunit LST8 isoform X1 [K08266]
- 117904670: telomere length regulation protein TEL2 homolog isoform X1 [K11137]
- 117908975: uncharacterized protein LOC117908975 isoform X1 [K20403]

This pathway is Integrated stress response (ISR) signaling pathway - Vitis riparia (riverbank grape).
KEGG pathway vri04156
Class: Cellular Processes > Cell growth and death
